Mariniplasma_anaerobium (FreilichLab/Supplementary_methanogenesis): Riboflavin metabolism
Organism: Mariniplasma anaerobium
9 reactions and 2 genes.
The model file names no subsystems; reactions are grouped by the subsystem or pathway that their identifiers have in BiGG, VMH, KEGG or MetaCyc, so a group may be only a fragment of its pathway.

1. D ribulose 5 phosphate formate lyase L 3 4 dihydroxybutan 2 one 4 phosphate forming, EC 4.1.99.12
   D-Ribulose5-phosphate => Formate + 3-4-dihydroxy-2-butanone4-phosphate + H+  (cytosol_0)

2. 5 amino 6 D ribitylaminouracil butanedionetransferase, EC 2.5.1.78
   4--1-D-Ribitylamino-5-aminouracil + 3-4-dihydroxy-2-butanone4-phosphate => 2 H2O + 6-7-Dimethyl-8--1-D-ribityllumazine + Phosphate + H+  (cytosol_0)

3. 6 7 Dimethyl 8 1 D ribityllumazine 6 7 dimethyl 8 1 D ribityllumazine 2 3 butanediyltransferase, EC 2.5.1.9
   2 6-7-Dimethyl-8--1-D-ribityllumazine => 4--1-D-Ribitylamino-5-aminouracil + Riboflavin  (cytosol_0)

4. ATP:riboflavin 5'-phosphotransferase, EC 2.7.1.26
   Riboflavin + ATP <=> FMN + ADP  (cytosol_0)
   Genes: fig_6666666_941704_peg_880

5. ATP:FMN adenylyltransferase, EC 2.7.7.2
   FMN + ATP => FAD + PPi  (cytosol_0)
   Genes: fig_6666666_941704_peg_880

6. GTP 7 8 8 9 dihydrolase diphosphate forming, EC 3.5.4.25
   3 H2O + GTP => Formate + 2,5-Diamino-6-(5'-phosphoribosylamino)-4-pyrimidineone + H+ + PPi  (cytosol_0)

7. 2 5 Diamino 6 hydroxy 4 5 phosphoribosylamino pyrimidine 2 aminohydrolase, EC 3.5.4.26
   H2O + 2,5-Diamino-6-(5'-phosphoribosylamino)-4-pyrimidineone + H+ => NH3 + 5-Amino-6--5-phosphoribosylaminouracil  (cytosol_0)
   Genes: fig_6666666_941704_peg_1606

8. 5-amino-6-(5-phosphoribitylamino)uracil:NADP+ 1'-oxidoreductase, EC 1.1.1.193
   5-Amino-6--5-phosphoribosylaminouracil + H+ + NADPH => 5-Amino-6--5-phosphoribitylaminouracil + NADP  (cytosol_0)

9. pyrimidine phosphatase, EC 3.1.3.-, 3.1.3.104
   H2O + 5-Amino-6--5-phosphoribitylaminouracil => 4--1-D-Ribitylamino-5-aminouracil + Phosphate + H+  (cytosol_0)

Genes: fig_6666666_941704_peg_880, fig_6666666_941704_peg_1606